L-lysine biosynthesis via AAA pathway in Pleomassaria siparia CBS 279.74

Class: Amino-acid biosynthesis. Proteins placed by automatic annotation (unreviewed entries).

Sub-pathway: L-alpha-aminoadipate from 2-oxoglutarate
Step 1 of 5: homocitrate synthase (EC 2.3.3.14). Genes: K504DRAFT_392079 (A0A6G1JSU5)
  acetyl-CoA + 2-oxoglutarate + H2O = (2R)-homocitrate + CoA + H(+) [RHEA:12929]
Step 3 of 5: homoaconitate hydratase (EC 4.2.1.36). Genes: K504DRAFT_403512 (A0A6G1KE25)
  (2R,3S)-homoisocitrate = cis-homoaconitate + H2O [RHEA:15485]

Sub-pathway: L-lysine from L-alpha-aminoadipate (fungal route)
Step 1 of 3: L-2-aminoadipate reductase (EC 1.2.1.95); L-aminoadipate-semialdehyde dehydrogenase (EC 1.2.1.31). Genes: K504DRAFT_468678 (A0A6G1K621)
  (S)-2-amino-6-oxohexanoate + AMP + diphosphate + NADP(+) = L-2-aminoadipate + NADPH + ATP + H(+) [RHEA:46936]
  (S)-2-amino-6-oxohexanoate + NAD(+) + H2O = L-2-aminoadipate + NADH + 2 H(+) [RHEA:12308]
  (S)-2-amino-6-oxohexanoate + NADP(+) + H2O = L-2-aminoadipate + NADPH + 2 H(+) [RHEA:12304]
Step 3 of 3: saccharopine dehydrogenase (NAD(+), L-lysine-forming) (EC 1.5.1.7). Genes: K504DRAFT_133062 (A0A6G1KJV9)
  L-saccharopine + NAD(+) + H2O = L-lysine + 2-oxoglutarate + NADH + H(+) [RHEA:12440]
